L-histidine degradation into L-glutamate in Ureibacillus thermosphaericus

Class: Amino-acid degradation. Proteins placed by automatic annotation (unreviewed entries).

Sub-pathway: L-glutamate from N-formimidoyl-L-glutamate (hydrolase route)
Step 1 of 1: formimidoylglutamase (EC 3.5.3.8). Genes: hutG (HNR36_002061, A0A840PT73)
  N-formimidoyl-L-glutamate + H2O = formamide + L-glutamate [RHEA:22492]
